Organism: Chenopodium quinoa
Source: MapMan bin assignment (MapMan store resource 546)

Genes assigned to this bin (8):
aur62003484-ra, aur62003486-ra, aur62010123-ra, aur62013119-ra, aur62017793-ra, aur62017795-ra, aur62038577-ra, aur62042047-ra

MapMan bin: Amino acid metabolism > glutamate group amino acid biosynthesis > glutamate-derived amino acids > gamma-aminobutyrate (GABA) > glutamate decarboxylase (GAD)
Identifier: 4.1.1.3.1
Parent bin: Amino acid metabolism > glutamate group amino acid biosynthesis > glutamate-derived amino acids > gamma-aminobutyrate (GABA)
